EMBL GEMs Sporanaerobacter acetigenes DSM 13106: Glycerophospholipid metabolism
Organism: Sporanaerobacter acetigenes DSM 13106
80 reactions and 11 genes.
The model file names no subsystems; reactions are grouped by the subsystem or pathway that their identifiers have in BiGG, VMH, KEGG or MetaCyc, so a group may be only a fragment of its pathway.

reaction | equation | compartment | EC | gene rule | PMID
2AGPEAT140: 2-acyl-glycerophospho-ethanolamine acyltransferase (n-C14:0) | 2-Acyl-sn-glycero-3-phosphoethanolamine (n-C14:0) + ATP + Tetradecanoate (n-C14:0) → AMP + Phosphatidylethanolamine (ditetradecanoyl, n-C14:0) + Diphosphate | cytosol | - | - | -
2AGPEAT141: 2-acyl-glycerophospho-ethanolamine acyltransferase (n-C14:1) | 2-Acyl-sn-glycero-3-phosphoethanolamine (n-C14:1) + ATP + Tetradecenoate (n-C14:1) → AMP + Phosphatidylethanolamine (ditetradec-7-enoyl, n-C14:1) + Diphosphate | cytosol | - | - | -
ALR4x: Aldose reductase (acetol) | Acetol + H+ + NADH → (R)-Propane-1,2-diol + NAD+ | cytosol | - | WP_072744783.1 | -
DAGK120: Diacylglycerol kinase (n-C12:0) | 1,2-Diacyl-sn-glycerol (didodecanoyl, n-C12:0) + ATP → ADP + H+ + 1,2-didodecanoyl-sn-glycerol 3-phosphate | cytosol | - | WP_072743299.1 | -
DASYN120: CDP-diacylglycerol synthetase (n-C12:0) | CTP + H+ + 1,2-didodecanoyl-sn-glycerol 3-phosphate → CDP-1,2-didodecanoylglycerol + Diphosphate | cytosol | 2.7.7.41 | WP_072744366.1 or WP_084604212.1 | -
PGSA120: Phosphatidylglycerol synthase (n-C12:0) | CDP-1,2-didodecanoylglycerol + Glycerol 3-phosphate → CMP + H+ + Phosphatidylglycerophosphate (didodecanoyl, n-C12:0) | cytosol | 2.7.8.5 | WP_072744378.1 | -
PGPP120: Phosphatidylglycerol phosphate phosphatase (n-C14:0) | H2O + Phosphatidylglycerophosphate (didodecanoyl, n-C12:0) → Phosphatidylglycerol (didodecanoyl, n-C12:0) + Phosphate | cytosol | 3.1.3.27 | - | -
PSSA120: Phosphatidylserine syntase (n-C12:0) | CDP-1,2-didodecanoylglycerol + L-Serine → CMP + H+ + Phosphatidylserine (didodecanoyl, n-C12:0) | cytosol | 2.7.8.8 | - | -
PSD120: Phosphatidylserine decarboxylase (n-C12:0) | H+ + Phosphatidylserine (didodecanoyl, n-C12:0) → CO2 + Phosphatidylethanolamine (didodecanoyl, n-C12:0) | cytosol | 4.1.1.65 | - | -
DAGK140: Diacylglycerol kinase (n-C14:0) | 1,2-Diacyl-sn-glycerol (ditetradecanoyl, n-C14:0) + ATP → ADP + H+ + 1,2-ditetradecanoyl-sn-glycerol 3-phosphate | cytosol | - | WP_072743299.1 | -
DASYN140: CDP-diacylglycerol synthetase (n-C14:0) | CTP + H+ + 1,2-ditetradecanoyl-sn-glycerol 3-phosphate → CDP-1,2-ditetradecanoylglycerol + Diphosphate | cytosol | 2.7.7.41 | WP_072744366.1 or WP_084604212.1 | -
PGSA140: Phosphatidylglycerol synthase (n-C14:0) | CDP-1,2-ditetradecanoylglycerol + Glycerol 3-phosphate → CMP + H+ + Phosphatidylglycerophosphate (ditetradecanoyl, n-C14:0) | cytosol | - | WP_072744378.1 | -
PGPP140: Phosphatidylglycerol phosphate phosphatase (n-C14:0) | H2O + Phosphatidylglycerophosphate (ditetradecanoyl, n-C14:0) → Phosphatidylglycerol (ditetradecanoyl, n-C14:0) + Phosphate | cytosol | - | - | -
DAGK160: Diacylglycerol kinase (n-C16:0) | 1,2-Diacyl-sn-glycerol (dihexadecanoyl, n-C16:0) + ATP → ADP + H+ + 1,2-dihexadecanoyl-sn-glycerol 3-phosphate | cytosol | 2.7.1.107 | WP_072743299.1 | -
DASYN160: CDP-diacylglycerol synthetase (n-C16:0) | CTP + H+ + 1,2-dihexadecanoyl-sn-glycerol 3-phosphate → CDP-1,2-dihexadecanoylglycerol + Diphosphate | cytosol | 2.7.7.41 | WP_072744366.1 or WP_084604212.1 | -
PGSA160: Phosphatidylglycerol synthase (n-C16:0) | CDP-1,2-dihexadecanoylglycerol + Glycerol 3-phosphate → CMP + H+ + Phosphatidylglycerophosphate (dihexadecanoyl, n-C16:0) | cytosol | 2.7.8.5 | WP_072744378.1 | -
PSSA160: Phosphatidylserine syntase (n-C16:0) | CDP-1,2-dihexadecanoylglycerol + L-Serine → CMP + H+ + Phosphatidylserine (dihexadecanoyl, n-C16:0) | cytosol | 2.7.8.8 | - | -
PSD160: Phosphatidylserine decarboxylase (n-C16:0) | H+ + Phosphatidylserine (dihexadecanoyl, n-C16:0) → CO2 + Phosphatidylethanolamine (dihexadecanoyl, n-C16:0) | cytosol | 4.1.1.65 | - | -
DAGK161: Diacylglycerol kinase (n-C16:1) | 1,2-Diacyl-sn-glycerol (dihexadec-9-enoyl, n-C16:1) + ATP → ADP + H+ + 1,2-dihexadec-9-enoyl-sn-glycerol 3-phosphate | cytosol | - | WP_072743299.1 | -
DASYN161: CDP-diacylglycerol synthetase (n-C16:1) | CTP + H+ + 1,2-dihexadec-9-enoyl-sn-glycerol 3-phosphate → CDP-1,2-dihexadec-9-enoylglycerol + Diphosphate | cytosol | 2.7.7.41 | WP_072744366.1 or WP_084604212.1 | -
PGSA161: Phosphatidylglycerol synthase (n-C16:1) | CDP-1,2-dihexadec-9-enoylglycerol + Glycerol 3-phosphate → CMP + H+ + Phosphatidylglycerophosphate (dihexadec-9-enoyl, n-C16:1) | cytosol | 2.7.8.5 | WP_072744378.1 | -
PGPP161: Phosphatidylglycerol phosphate phosphatase (n-C16:1) | H2O + Phosphatidylglycerophosphate (dihexadec-9-enoyl, n-C16:1) → Phosphatidylglycerol (dihexadec-9-enoyl, n-C16:1) + Phosphate | cytosol | 3.1.3.27 | - | -
DAGK180: Diacylglycerol kinase (n-C18:0) | 1,2-Diacyl-sn-glycerol (dioctadecanoyl, n-C18:0) + ATP → ADP + H+ + 1,2-dioctadecanoyl-sn-glycerol 3-phosphate | cytosol | - | WP_072743299.1 | -
DASYN180: CDP-diacylglycerol synthetase (n-C18:0) | CTP + H+ + 1,2-dioctadecanoyl-sn-glycerol 3-phosphate → CDP-1,2-dioctadecanoylglycerol + Diphosphate | cytosol | 2.7.7.41 | WP_072744366.1 or WP_084604212.1 | -
PGSA180: Phosphatidylglycerol synthase (n-C18:0) | CDP-1,2-dioctadecanoylglycerol + Glycerol 3-phosphate → CMP + H+ + Phosphatidylglycerophosphate (dioctadecanoyl, n-C18:0) | cytosol | 2.7.8.5 | WP_072744378.1 | -
PGPP180: Phosphatidylglycerol phosphate phosphatase (n-C18:0) | H2O + Phosphatidylglycerophosphate (dioctadecanoyl, n-C18:0) → Phosphatidylglycerol (dioctadecanoyl, n-C18:0) + Phosphate | cytosol | 3.1.3.27 | - | -
PSSA180: Phosphatidylserine syntase (n-C18:0) | CDP-1,2-dioctadecanoylglycerol + L-Serine → CMP + H+ + Phosphatidylserine (dioctadecanoyl, n-C18:0) | cytosol | 2.7.8.8 | - | -
PSD180: Phosphatidylserine decarboxylase (n-C18:0) | H+ + Phosphatidylserine (dioctadecanoyl, n-C18:0) → CO2 + Phosphatidylethanolamine (dioctadecanoyl, n-C18:0) | cytosol | 4.1.1.65 | - | -
DAGK181: Diacylglycerol kinase (n-C18:1) | 1,2-Diacyl-sn-glycerol (dioctadec-11-enoyl, n-C18:1) + ATP → ADP + H+ + 1,2-dioctadec-11-enoyl-sn-glycerol 3-phosphate | cytosol | - | WP_072743299.1 | -
DASYN181: CDP-diacylglycerol synthetase (n-C18:1) | CTP + H+ + 1,2-dioctadec-11-enoyl-sn-glycerol 3-phosphate → CDP-1,2-dioctadec-11-enoylglycerol + Diphosphate | cytosol | 2.7.7.41 | WP_072744366.1 or WP_084604212.1 | -
PGSA181: Phosphatidylglycerol synthase (n-C18:1) | CDP-1,2-dioctadec-11-enoylglycerol + Glycerol 3-phosphate → CMP + H+ + Phosphatidylglycerophosphate (dioctadec-11-enoyl, n-C18:1) | cytosol | 2.7.8.5 | WP_072744378.1 | -
PGPP181: Phosphatidylglycerol phosphate phosphatase (n-C18:1) | H2O + Phosphatidylglycerophosphate (dioctadec-11-enoyl, n-C18:1) → Phosphatidylglycerol (dioctadec-11-enoyl, n-C18:1) + Phosphate | cytosol | 3.1.3.27 | - | -
LPLIPAL2E120: Lysophospholipase L2 (2-acylglycerophosphoethanolamine, n-C12:0) | 2-Acyl-sn-glycero-3-phosphoethanolamine (n-C12:0) + H2O → Dodecanoate (n-C12:0) + Sn-Glycero-3-phosphoethanolamine + H+ | cytosol | - | - | -
GPDDA2: Glycerophosphodiester phosphodiesterase (Glycerophosphoethanolamine) | Sn-Glycero-3-phosphoethanolamine + H2O → Ethanolamine + Glycerol 3-phosphate + H+ | cytosol | 3.1.4.46 | WP_072744870.1 | -
G3PAT120: Glycerol-3-phosphate acyltransferase (C12:0) | Dodecanoyl-ACP (n-C12:0ACP) + Glycerol 3-phosphate → 1-dodecanoyl-sn-glycerol 3-phosphate + Acyl carrier protein | cytosol | 2.3.1.15 | WP_072744549.1 | -
AGPAT120: 1-tetradecanoyl-sn-glycerol 3-phosphate O-acyltransferase (n-C12:0) | 1-dodecanoyl-sn-glycerol 3-phosphate + Dodecanoyl-ACP (n-C12:0ACP) → Acyl carrier protein + 1,2-didodecanoyl-sn-glycerol 3-phosphate | cytosol | 2.3.1.51 | - | -
G3PAT140: Glycerol-3-phosphate acyltransferase (C14:0) | Glycerol 3-phosphate + Myristoyl-ACP (n-C14:0ACP) → 1-tetradecanoyl-sn-glycerol 3-phosphate + Acyl carrier protein | cytosol | 2.3.1.15 | WP_072744549.1 | -
AGPAT140: 1-tetradecanoyl-sn-glycerol 3-phosphate O-acyltransferase (n-C14:0) | 1-tetradecanoyl-sn-glycerol 3-phosphate + Myristoyl-ACP (n-C14:0ACP) → Acyl carrier protein + 1,2-ditetradecanoyl-sn-glycerol 3-phosphate | cytosol | 2.3.1.51 | - | -
G3PAT160: Glycerol-3-phosphate acyltransferase (C16:0) | Glycerol 3-phosphate + Palmitoyl-ACP (n-C16:0ACP) → 1-hexadecanoyl-sn-glycerol 3-phosphate + Acyl carrier protein | cytosol | 2.3.1.15 | WP_072744507.1 or WP_072744549.1 | -
AGPAT160: 1-hexadecanoyl-sn-glycerol 3-phosphate O-acyltransferase (n-C16:0) | 1-hexadecanoyl-sn-glycerol 3-phosphate + Palmitoyl-ACP (n-C16:0ACP) → Acyl carrier protein + 1,2-dihexadecanoyl-sn-glycerol 3-phosphate | cytosol | 2.3.1.51 | WP_072744405.1 | -
G3PAT161: Glycerol-3-phosphate acyltransferase (C16:1) | Glycerol 3-phosphate + Cis-hexadec-9-enoyl-[acyl-carrier protein] (n-C16:1) → 1-hexadec-9-enoyl-sn-glycerol 3-phosphate + Acyl carrier protein | cytosol | 2.3.1.15 | WP_072744507.1 or WP_072744549.1 | -
AGPAT161: 1-hexadec-7-enoyl-sn-glycerol 3-phosphate O-acyltransferase (n-C16:1) | 1-hexadec-9-enoyl-sn-glycerol 3-phosphate + Cis-hexadec-9-enoyl-[acyl-carrier protein] (n-C16:1) → Acyl carrier protein + 1,2-dihexadec-9-enoyl-sn-glycerol 3-phosphate | cytosol | 2.3.1.51 | WP_072744405.1 | -
G3PAT180: Glycerol-3-phosphate acyltransferase (C18:0) | Glycerol 3-phosphate + Octadecanoyl-ACP (n-C18:0ACP) → 1-octadecanoyl-sn-glycerol 3-phosphate + Acyl carrier protein | cytosol | 2.3.1.15 | WP_072744507.1 or WP_072744549.1 | -
AGPAT180: 1-octadecanoyl-sn-glycerol 3-phosphate O-acyltransferase (n-C18:0) | 1-octadecanoyl-sn-glycerol 3-phosphate + Octadecanoyl-ACP (n-C18:0ACP) → Acyl carrier protein + 1,2-dioctadecanoyl-sn-glycerol 3-phosphate | cytosol | 2.3.1.51 | WP_072744405.1 | -
G3PAT181: Glycerol-3-phosphate acyltransferase (C18:1) | Glycerol 3-phosphate + Cis-octadec-11-enoyl-[acyl-carrier protein] (n-C18:1) → 1-octadec-11-enoyl-sn-glycerol 3-phosphate + Acyl carrier protein | cytosol | 2.3.1.15 | WP_072744507.1 or WP_072744549.1 | -
AGPAT181: 1-octadec-7-enoyl-sn-glycerol 3-phosphate O-acyltransferase (n-C18:1) | 1-octadec-11-enoyl-sn-glycerol 3-phosphate + Cis-octadec-11-enoyl-[acyl-carrier protein] (n-C18:1) → Acyl carrier protein + 1,2-dioctadec-11-enoyl-sn-glycerol 3-phosphate | cytosol | 2.3.1.51 | WP_072744405.1 | -
G3PD1: Glycerol-3-phosphate dehydrogenase (NAD) | Glycerol 3-phosphate + NAD+ ⇌ Dihydroxyacetone phosphate + H+ + NADH | cytosol | 1.1.1.94 | WP_072742541.1 | -
LPLIPAL2E160: Lysophospholipase L2 (2-acylglycerophosphoethanolamine, n-C16:0) | 2-Acyl-sn-glycero-3-phosphoethanolamine (n-C16:0) + H2O → Sn-Glycero-3-phosphoethanolamine + H+ + Hexadecanoate (n-C16:0) | cytosol | 3.1.1.5 | WP_072744187.1 | -
2AGPGAT160: 2-acyl-glycerophospho-glycerol acyltransferase (n-C16:0) | 2-Acyl-sn-glycero-3-phosphoglycerol (n-C16:0) + ATP + Hexadecanoate (n-C16:0) → AMP + Phosphatidylglycerol (dihexadecanoyl, n-C16:0) + Diphosphate | cytosol | - | - | -
LPLIPAL2E180: Lysophospholipase L2 (2-acylglycerophosphoethanolamine, n-C18:0) | 2-Acyl-sn-glycero-3-phosphoethanolamine (n-C18:0) + H2O → Sn-Glycero-3-phosphoethanolamine + H+ + Octadecanoate (n-C18:0) | cytosol | 3.1.1.5 | WP_072744187.1 | -
LPLIPAL2G161: Lysophospholipase L2 (2-acylglycerophosphoglycerol, n-C16:1) | 2-Acyl-sn-glycero-3-phosphoglycerol (n-C16:1) + H2O → Glycerophosphoglycerol + H+ + Hexadecenoate (n-C16:1) | cytosol | - | - | -
GPDDA4: Glycerophosphodiester phosphodiesterase (Glycerophosphoglycerol) | Glycerophosphoglycerol + H2O → Glycerol + Glycerol 3-phosphate + H+ | cytosol | 3.1.4.46 | WP_072744870.1 | -
LPLIPAL2G181: Lysophospholipase L2 (2-acylglycerophosphoglycerol, n-C18:1) | 2-Acyl-sn-glycero-3-phosphoglycerol (n-C18:1) + H2O → Glycerophosphoglycerol + H+ + Octadecenoate (n-C18:1) | cytosol | - | - | -
2AGPEAT181: 2-acyl-glycerophospho-ethanolamine acyltransferase (n-C18:1) | 2-Acyl-sn-glycero-3-phosphoethanolamine (n-C18:1) + ATP + Octadecenoate (n-C18:1) → AMP + Phosphatidylethanolamine (dioctadec-11-enoyl, n-C18:1) + Diphosphate | cytosol | - | - | -
PAPA140pp: Phosphatidate phosphatase (periplasmic, n-C14:0) | H2O + 1,2-ditetradecanoyl-sn-glycerol 3-phosphate → 1,2-Diacyl-sn-glycerol (ditetradecanoyl, n-C14:0) + Phosphate | periplasm | - | - | -
PAPA161pp: Phosphatidate phosphatase (periplasmic, n-C16:1) | H2O + 1,2-dihexadec-9-enoyl-sn-glycerol 3-phosphate → 1,2-Diacyl-sn-glycerol (dihexadec-9-enoyl, n-C16:1) + Phosphate | periplasm | - | - | -
PAPA181pp: Phosphatidate phosphatase (periplasmic, n-C18:1) | H2O + 1,2-dioctadec-11-enoyl-sn-glycerol 3-phosphate → 1,2-Diacyl-sn-glycerol (dioctadec-11-enoyl, n-C18:1) + Phosphate | periplasm | - | - | -
PGPP120pp: Phosphatidylglycerol phosphate phosphatase (periplasm, n-C14:0) | H2O + Phosphatidylglycerophosphate (didodecanoyl, n-C12:0) → Phosphatidylglycerol (didodecanoyl, n-C12:0) + Phosphate | periplasm | 3.1.3.27 | - | -
CLPNS120pp: Cardiolipin synthase (periplasmic, n-C12:0) | 2 Phosphatidylglycerol (didodecanoyl, n-C12:0) ⇌ Cardiolipin (tetradodecanoyl, n-C12:0) + Glycerol | periplasm | - | - | -
CLPNH120pp: Cardiolipin hydrolase (periplasm, n-C12:0) | Cardiolipin (tetradodecanoyl, n-C12:0) + H2O → H+ + 1,2-didodecanoyl-sn-glycerol 3-phosphate + Phosphatidylglycerol (didodecanoyl, n-C12:0) | periplasm | - | - | -
PAPA120pp: Phosphatidate phosphatase (periplasmic, n-C12:0) | H2O + 1,2-didodecanoyl-sn-glycerol 3-phosphate → 1,2-Diacyl-sn-glycerol (didodecanoyl, n-C12:0) + Phosphate | periplasm | - | - | -
CLPNS160pp: Cardiolipin synthase (periplasmic, n-C16:0) | 2 Phosphatidylglycerol (dihexadecanoyl, n-C16:0) ⇌ Cardiolipin (tetrahexadecanoyl, n-C16:0) + Glycerol | periplasm | - | - | -
CLPNH160pp: Cardiolipin hydrolase (periplasm, n-C16:0) | Cardiolipin (tetrahexadecanoyl, n-C16:0) + H2O → H+ + 1,2-dihexadecanoyl-sn-glycerol 3-phosphate + Phosphatidylglycerol (dihexadecanoyl, n-C16:0) | periplasm | - | - | -
PAPA160pp: Phosphatidate phosphatase (periplasmic, n-C16:0) | H2O + 1,2-dihexadecanoyl-sn-glycerol 3-phosphate → 1,2-Diacyl-sn-glycerol (dihexadecanoyl, n-C16:0) + Phosphate | periplasm | 3.1.3.4 | - | -
PLIPA1G160pp: Phospholipase A1 (phosphatidylglycerol, n-C16:0) (periplasm) | H2O + Phosphatidylglycerol (dihexadecanoyl, n-C16:0) → 2-Acyl-sn-glycero-3-phosphoglycerol (n-C16:0) + H+ + Hexadecanoate (n-C16:0) | periplasm | - | - | -
CLPNS180pp: Cardiolipin synthase (periplasmic, n-C18:0) | 2 Phosphatidylglycerol (dioctadecanoyl, n-C18:0) ⇌ Cardiolipin (tetraoctadecanoyl, n-C18:0) + Glycerol | periplasm | - | - | -
CLPNH180pp: Cardiolipin hydrolase (periplasm, n-C18:0) | Cardiolipin (tetraoctadecanoyl, n-C18:0) + H2O → H+ + 1,2-dioctadecanoyl-sn-glycerol 3-phosphate + Phosphatidylglycerol (dioctadecanoyl, n-C18:0) | periplasm | - | - | -
PAPA180pp: Phosphatidate phosphatase (periplasmic, n-C18:0) | H2O + 1,2-dioctadecanoyl-sn-glycerol 3-phosphate → 1,2-Diacyl-sn-glycerol (dioctadecanoyl, n-C18:0) + Phosphate | periplasm | - | - | -
PGPP160pp: Phosphatidylglycerol phosphate phosphatase (periplasm, n-C16:0) | H2O + Phosphatidylglycerophosphate (dihexadecanoyl, n-C16:0) → Phosphatidylglycerol (dihexadecanoyl, n-C16:0) + Phosphate | periplasm | 3.1.3.27 | - | -
PGPP180pp: Phosphatidylglycerol phosphate phosphatase (periplasm, n-C18:0) | H2O + Phosphatidylglycerophosphate (dioctadecanoyl, n-C18:0) → Phosphatidylglycerol (dioctadecanoyl, n-C18:0) + Phosphate | periplasm | 3.1.3.27 | - | -
PLIPA1E120pp: Phospholipase A1 (phosphatidylethanolamine, n-C12:0) (periplasm) | H2O + Phosphatidylethanolamine (didodecanoyl, n-C12:0) → 2-Acyl-sn-glycero-3-phosphoethanolamine (n-C12:0) + Dodecanoate (n-C12:0) + H+ | periplasm | - | - | -
PLIPA1E140pp: Phospholipase A1 (phosphatidylethanolamine, n-C14:0) (periplasm) | H2O + Phosphatidylethanolamine (ditetradecanoyl, n-C14:0) → 2-Acyl-sn-glycero-3-phosphoethanolamine (n-C14:0) + H+ + Tetradecanoate (n-C14:0) | periplasm | - | - | -
PLIPA1E141pp: Phospholipase A1 (phosphatidylethanolamine, n-C14:1) (periplasm) | H2O + Phosphatidylethanolamine (ditetradec-7-enoyl, n-C14:1) → 2-Acyl-sn-glycero-3-phosphoethanolamine (n-C14:1) + H+ + Tetradecenoate (n-C14:1) | periplasm | - | - | -
PLIPA1E160pp: Phospholipase A1 (phosphatidylethanolamine, n-C16:0) (periplasm) | H2O + Phosphatidylethanolamine (dihexadecanoyl, n-C16:0) → 2-Acyl-sn-glycero-3-phosphoethanolamine (n-C16:0) + H+ + Hexadecanoate (n-C16:0) | periplasm | 3.1.1.32 | - | -
PLIPA1E180pp: Phospholipase A1 (phosphatidylethanolamine, n-C18:0) (periplasm) | H2O + Phosphatidylethanolamine (dioctadecanoyl, n-C18:0) → 2-Acyl-sn-glycero-3-phosphoethanolamine (n-C18:0) + H+ + Octadecanoate (n-C18:0) | periplasm | 3.1.1.32 | - | -
PLIPA1E181pp: Phospholipase A1 (phosphatidylethanolamine, n-C18:1) (periplasm) | H2O + Phosphatidylethanolamine (dioctadec-11-enoyl, n-C18:1) → 2-Acyl-sn-glycero-3-phosphoethanolamine (n-C18:1) + H+ + Octadecenoate (n-C18:1) | periplasm | - | - | -
PLIPA1G161pp: Phospholipase A1 (phosphatidylglycerol, n-C16:1) (periplasm) | H2O + Phosphatidylglycerol (dihexadec-9-enoyl, n-C16:1) → 2-Acyl-sn-glycero-3-phosphoglycerol (n-C16:1) + H+ + Hexadecenoate (n-C16:1) | periplasm | - | - | -
PLIPA1G181pp: Phospholipase A1 (phosphatidylglycerol, n-C18:1) (periplasm) | H2O + Phosphatidylglycerol (dioctadec-11-enoyl, n-C18:1) → 2-Acyl-sn-glycero-3-phosphoglycerol (n-C18:1) + H+ + Octadecenoate (n-C18:1) | periplasm | - | - | -
PLIPA2G140pp: Phospholipase A2 (phosphatidylglycerol, n-C14:0) (periplasm) | H2O + Phosphatidylglycerol (ditetradecanoyl, n-C14:0) → 1-Acyl-sn-glycero-3-phosphoglycerol (n-C14:0) + H+ + Tetradecanoate (n-C14:0) | periplasm | - | - | -
LPLIPAL1G140pp: Lysophospholipase L1 (2-acylglycerophosphoglycerol, n-C14:0) (periplasm) | 1-Acyl-sn-glycero-3-phosphoglycerol (n-C14:0) + H2O → Glycerophosphoglycerol + H+ + Tetradecanoate (n-C14:0) | periplasm | - | - | -